One subsystem of EMBL GEMs Micromonospora echinospora DSM 43816, a genome-scale metabolic model of Micromonospora echinospora DSM 43816: 4 reactions and 4 genes.
The model file names no subsystems; reactions are grouped by the subsystem or pathway that their identifiers have in BiGG, VMH, KEGG or MetaCyc, so a group may be only a fragment of its pathway.

1. 4 hydroxyphenylacetate 3 monooxygenase FADH2, EC 1.14.14.9
   FADH2 + O2 + 4-Hydroxyphenylacetate => FAD + H2O + 3-4-Dihydroxyphenylacetate  (cytosol)
   Genes: WP_088985904.1

2. 3 4 dihydroxyphenylacetate 2 3 dioxygenase, EC 1.13.11.15
   O2 + 3-4-Dihydroxyphenylacetate => H+ + 2-Hydroxy-5-carboxymethylmuconate-Semialdehyde  (cytosol)

3. 4 hydroxyphenylacetate 3 monooxygenase nadh, EC 1.14.14.9
   H+ + NADH + O2 + 4-Hydroxyphenylacetate => H2O + NAD+ + 3-4-Dihydroxyphenylacetate  (cytosol)
   Genes: WP_088985904.1 or (WP_088983296.1 and WP_088985904.1)

4. 5 carboxy 2 oxohept 3 enedioate decarboxylation
   H+ + 5-Carboxy-2-oxohept-3-enedioate => CO2 + 2-Hydroxyhepta-2-4-dienedioate  (cytosol)
   Genes: WP_088980243.1 or WP_088984278.1

Subsystem: 4 hydroxyphenylacetate catabolism